Organism: Coprothermobacter proteolyticus DSM 5265, genome GCF_000020945.1 (Other_Bacteria); 2 of 8 orthologous groups of one pathway present.

- PlsC, 1-acyl-sn-glycerol-3-phosphate acyltransferase (COG0204; EC 2.3.1.51): COPRO5265_RS07370 (WP_012543775.1, 388 aa), COPRO5265_RS07375 (WP_012543439.1, 388 aa)
- CdsA, CDP-diglyceride synthetase (COG0575; EC 2.7.7.41): COPRO5265_RS03465 (WP_041735660.1, 257 aa)
Not found in this genome: PlsB (COG2937), Cls (COG1502), Psd (COG0688), PgsA (COG0558), PgpA (COG1267), PgpB (COG0671)

Pathway or system: Phospholipid biosynthesis.
